Lipid IV(A) biosynthesis in Alkalidesulfovibrio alkalitolerans DSM 16529

Class: Glycolipid biosynthesis. Proteins placed by automatic annotation (unreviewed entries).

Sub-pathway: lipid IV(A) from (3R)-3-hydroxytetradecanoyl-[acyl-carrier-protein] and UDP-N-acetyl-alpha-D-glucosamine
Step 1 of 6: acyl-[acyl-carrier-protein]--UDP-N-acetylglucosamine O-acyltransferase (EC 2.3.1.129). Genes: lpxA (dsat_1246, S7U992)
  a (3R)-hydroxyacyl-[ACP] + UDP-N-acetyl-alpha-D-glucosamine = a UDP-3-O-[(3R)-3-hydroxyacyl]-N-acetyl-alpha-D-glucosamine + holo-[ACP] [RHEA:67812]
Step 2 of 6: UDP-3-O-acyl-N-acetylglucosamine deacetylase (EC 3.5.1.108). Genes: lpxC (dsat_2824, S7TB23)
  a UDP-3-O-[(3R)-3-hydroxyacyl]-N-acetyl-alpha-D-glucosamine + H2O = a UDP-3-O-[(3R)-3-hydroxyacyl]-alpha-D-glucosamine + acetate [RHEA:67816]
Step 6 of 6: tetraacyldisaccharide 4'-kinase (EC 2.7.1.130). Genes: lpxK (dsat_0541, S7T979)
  a lipid A disaccharide + ATP = a lipid IVA + ADP + H(+) [RHEA:67840]
